Organism: Streptomyces pacificus. Proteins placed by automatic annotation (unreviewed entries).

Sub-pathway: XMP from IMP
Step 1 of 1: IMP dehydrogenase (EC 1.1.1.205). Genes: guaB (SCWH03_23260, A0A6A0AVY1)
  IMP + NAD(+) + H2O = XMP + NADH + H(+) [RHEA:11708]

Pathway: XMP biosynthesis via de novo pathway (purine metabolism) in Streptomyces pacificus.
